Organism: Lysobacter concretionis Ko07 = DSM 16239. Proteins placed by automatic annotation (unreviewed entries).

Member: cytochrome-c oxidase (EC 7.1.1.9). Genes: N792_11850 (A0A0A0EJC9), N792_07860 (A0A0A0EPR5), N792_12520 (A0A0A0EPU8)
  4 Fe(II)-[cytochrome c] + O2 + 8 H(+)(in) = 4 Fe(III)-[cytochrome c] + 2 H2O + 4 H(+)(out) [RHEA:11436]
Other members. Genes: N792_12505 (A0A0A0ELM2)

Pathway: oxidative phosphorylation (energy metabolism) in Lysobacter concretionis Ko07 = DSM 16239.
